A KEGG organism pathway
Organism: Legionella oakridgensis (Prokaryotes > Bacteria > other Gammaproteobacteria > Legionella)
Derived from the reference map by orthology, which does not show that the pathway is active here.

Reaction sequence 1 (genes listed for only part of it)
(1) UDP-N-acetyl-alpha-D-glucosamine => UDP-N-acetyl-2-amino-2-deoxy-D-glucuronate. UDP-N-acetyl-alpha-D-glucosamine + 2 NAD+ + H2O <=> UDP-N-acetyl-2-amino-2-deoxy-D-glucuronate + 2 NADH + 2 H+ (R00421, EC 1.1.1.136). Catalysed by UDP-N-acetyl-D-glucosamine/UDP-N-acetyl-D-galactosamine dehydrogenase: Loa_01001; UDP-N-acetyl-D-glucosamine dehydrogenase: Loa_02108.
(2) UDP-N-acetyl-2-amino-2-deoxy-D-glucuronate => UDP-2-acetamido-2-deoxy-alpha-D-ribo-hex-3-uluronate. UDP-N-acetyl-2-amino-2-deoxy-D-glucuronate + NAD+ <=> UDP-2-acetamido-2-deoxy-alpha-D-ribo-hex-3-uluronate + NADH + H+ (R10140, EC 1.1.1.335). Catalysed by UDP-N-acetyl-2-amino-2-deoxyglucuronate dehydrogenase: Loa_02107.
(3) UDP-2-acetamido-2-deoxy-alpha-D-ribo-hex-3-uluronate => UDP-2-acetamido-3-amino-2,3-dideoxy-alpha-D-glucuronate. UDP-2-acetamido-2-deoxy-alpha-D-ribo-hex-3-uluronate + L-Glutamate <=> UDP-2-acetamido-3-amino-2,3-dideoxy-alpha-D-glucuronate + 2-Oxoglutarate (R10141, EC 2.6.1.98). Catalysed by UDP-2-acetamido-2-deoxy-ribo-hexuluronate aminotransferase: Loa_02109.
(4) UDP-2-acetamido-3-amino-2,3-dideoxy-alpha-D-glucuronate => UDP-2,3-diacetamido-2,3-dideoxy-alpha-D-glucuronate. Acetyl-CoA + UDP-2-acetamido-3-amino-2,3-dideoxy-alpha-D-glucuronate <=> CoA + UDP-2,3-diacetamido-2,3-dideoxy-alpha-D-glucuronate (R10100, EC 2.3.1.201). Catalysed by UDP-2-acetamido-3-amino-2,3-dideoxy-glucuronate N-acetyltransferase: Loa_02106.
(5) UDP-2,3-diacetamido-2,3-dideoxy-alpha-D-glucuronate => UDP-2,3-diacetamido-2,3-dideoxy-alpha-D-mannuronate. Reaction R09600. No gene is listed for this step.

Reaction sequence 2 (genes listed for only part of it)
(1) D-Glucose 1-phosphate => dTDP-glucose. dTTP + D-Glucose 1-phosphate <=> Diphosphate + dTDP-glucose (R02328, EC 2.7.7.24). Catalysed by glucose-1-phosphate thymidylyltransferase: Loa_02082.
(2) dTDP-glucose => dTDP-4-oxo-6-deoxy-D-glucose. dTDP-glucose <=> dTDP-4-oxo-6-deoxy-D-glucose + H2O (R06513, EC 4.2.1.46). Catalysed by dTDP-glucose 4,6-dehydratase: Loa_02081.
(3) dTDP-4-oxo-6-deoxy-D-glucose => dTDP-4-amino-4,6-dideoxy-D-galactose. dTDP-4-amino-4,6-dideoxy-D-galactose + 2-Oxoglutarate <=> dTDP-4-oxo-6-deoxy-D-glucose + L-Glutamate (R04438, EC 2.6.1.59). Catalysed by dTDP-4-amino-4,6-dideoxygalactose transaminase: Loa_02080.
(4) dTDP-4-amino-4,6-dideoxy-D-galactose => dTDP-4-acetamido-4,6-dideoxy-alpha-D-galactose. Reaction R10142. No gene is listed for this step.

Further reactions
- UDP-glucose => UDP-glucuronate. UDP-glucose + H2O + 2 NAD+ <=> UDP-glucuronate + 2 NADH + 2 H+ (R00286, EC 1.1.1.22). Catalysed by UDPglucose 6-dehydrogenase: Loa_01144.
- CDP-4-dehydro-6-deoxy-D-glucose => CDP-4-dehydro-3,6-dideoxy-D-glucose. CDP-4-dehydro-3,6-dideoxy-D-glucose + NAD+ + H2O <=> CDP-4-dehydro-6-deoxy-D-glucose + NADH + H+ (R03391, EC 1.17.1.1). Catalysed by CDP-4-dehydro-6-deoxyglucose reductase, E3: Loa_02816.
- CDP-4-dehydro-6-deoxy-D-glucose => CDP-4-dehydro-3,6-dideoxy-D-glucose. CDP-4-dehydro-3,6-dideoxy-D-glucose + NADP+ + H2O <=> CDP-4-dehydro-6-deoxy-D-glucose + NADPH + H+ (R03392, EC 1.17.1.1). Catalysed by CDP-4-dehydro-6-deoxyglucose reductase, E3: Loa_02816.
- UDP-N-acetyl-D-galactosamine => UDP-N-acetyl-D-galactosaminuronic acid. UDP-N-acetyl-D-galactosamine + 2 NAD+ + H2O <=> UDP-N-acetyl-D-galactosaminuronic acid + 2 NADH + 2 H+ (R06894, EC 1.1.1.-). Catalysed by UDP-N-acetyl-D-glucosamine/UDP-N-acetyl-D-galactosamine dehydrogenase: Loa_01001.
- GDP-4-dehydro-6-deoxy-D-mannose => GDP-4-amino-4,6-dideoxy-alpha-D-mannose. GDP-4-amino-4,6-dideoxy-alpha-D-mannose + 2-Oxoglutarate <=> GDP-4-dehydro-6-deoxy-D-mannose + L-Glutamate (R10460, EC 2.6.1.102). Catalysed by perosamine synthetase: Loa_00041.
- UDP-N-acetyl-alpha-D-glucosamine <=> UDP-N-acetyl-D-mannosamine (R00420, EC 5.1.3.14). Catalysed by UDP-N-acetylglucosamine 2-epimerase (non-hydrolysing): Loa_01325.
- D-Mannose 1-phosphate <=> GDP-mannose. GTP + D-Mannose 1-phosphate <=> Diphosphate + GDP-mannose (R00885, EC 2.7.7.13). Catalysed by mannose-1-phosphate guanylyltransferase / mannose-6-phosphate isomerase: Loa_02931.
- D-Glucose 1-phosphate <=> UDP-glucose. UTP + D-Glucose 1-phosphate <=> Diphosphate + UDP-glucose (R00289, EC 2.7.7.9). Catalysed by UTP--glucose-1-phosphate uridylyltransferase: Loa_01145.
- N-Acetyl-alpha-D-glucosamine 1-phosphate => UDP-N-acetyl-alpha-D-glucosamine. UTP + N-Acetyl-alpha-D-glucosamine 1-phosphate <=> Diphosphate + UDP-N-acetyl-alpha-D-glucosamine (R00416, EC 2.7.7.23). Catalysed by bifunctional UDP-N-acetylglucosamine pyrophosphorylase / glucosamine-1-phosphate N-acetyltransferase: Loa_02923.

Other genes on the map
- Loa_01003: NAD dependent epimerase/dehydratase family [K01784; EC 5.1.3.2]
- Loa_00055: nucleoside-diphosphate-sugar epimerase [K01784; EC 5.1.3.2]
- Loa_01897: NAD dependent epimerase/dehydratase family [K08679; EC 5.1.3.6]

This pathway is O-Antigen nucleotide sugar biosynthesis - Legionella oakridgensis.
KEGG pathway lok00541
Class: Metabolism > Glycan biosynthesis and metabolism

Modules complete in this genome
- CMP-KDO biosynthesis, ribulose-5P => CMP-KDO (M00063)
